7,8-dihydroneopterin triphosphate biosynthesis in Brassica rapa

Class: Cofactor biosynthesis. Proteins placed by automatic annotation (unreviewed entries).

Other members. Genes: Bra020689 (M4DVZ5), Bra029634 (M4ELG6), Bra040368 (M4FGZ0), BRAPAZ1V2_A06P11040.2 (A0A3P6A0X8), BRAPAZ1V2_A02P45910.2 (A0A3P6AEW1), BRAPAZ1V2_A05P47060.2 (A0A8D9DIW2), BRAPAZ1V2_A05P47040.2 (A0A8D9DRV0)
